One subsystem of AGORA2 Cardiobacterium hominis 612 ETAR 1001 5485 127101, a genome-scale metabolic model of Cardiobacterium hominis 612 ETAR 1001 5485 127101, version 2.01: 8 reactions and 6 genes.

reaction | equation | compartment | EC | gene rule | PMID
acyl-carrier protein synthase | apoprotein + CoA -> acyl carrier protein + H+ + adenosine 3,5-bismonophosphate(4-) | cytosol | 2.7.8.7 | ADB55_RS05665 | -
2 dehydropantoate 2 reductase | 2-Dehydropantoate + H+ + NADPH <-> NADP+ + (R)-Pantoate | cytosol | 1.1.1.169 | ADB55_RS00160 | -
Pantothenate Kinase | ATP + (R)-Pantothenate -> D-4-Phosphopantothenate + ADP + H+ | cytosol | 2.7.1.33 | ADB55_RS07140 | -
Phosphopantothenate-Cysteine Ligase | D-4-Phosphopantothenate + ATP + L-cysteine -> N-((R)-4-Phosphopantothenoyl)-L-cysteine + AMP + H+ + Diphosphate | cytosol | 6.3.2.-, 6.3.2.5 | ADB55_RS05160 | -
Phosphopantothenoylcysteine Decarboxylase | N-((R)-4-Phosphopantothenoyl)-L-cysteine + H+ -> CO2 + Pantetheine 4-phosphate | cytosol | 4.1.1.36 | ADB55_RS05160 and ADB55_RS05160 | -
Phosphopantetheine Adenylyltransferase (Ec 2.7.7.3) | ATP + H+ + Pantetheine 4-phosphate -> Dephospho-CoA + Diphosphate | cytosol | - | ADB55_RS12135 | -
Dephospho Coenzyme A Kinase | ATP + Dephospho-CoA -> ADP + CoA + H+ | cytosol | 2.7.1.24 | ADB55_RS04335 | -
(R)-4-Phosphopantothenate:L-Cysteine Ligase Ec:6.3.2.5 | D-4-Phosphopantothenate + CTP + L-cysteine -> N-((R)-4-Phosphopantothenoyl)-L-cysteine + CMP + H+ + Diphosphate | cytosol | 6.3.2.5 | ADB55_RS05160 | -

Subsystem: CoA synthesis